[NiFe] hydrogenase maturation in Pseudoselenomonas ruminis

Class: Protein modification. Proteins placed by automatic annotation (unreviewed entries).

Member. Genes: hypF (FZ040_00865, A0A5D6W9Y1)
  C-terminal L-cysteinyl-[HypE protein] + carbamoyl phosphate + ATP + H2O = C-terminal S-carboxamide-L-cysteinyl-[HypE protein] + AMP + phosphate + diphosphate + H(+) [RHEA:55636]
